L-serine biosynthesis in Dibothriocephalus latus

Class: Amino-acid biosynthesis. Proteins placed by automatic annotation (unreviewed entries).

Sub-pathway: L-serine from 3-phospho-D-glycerate
Step 2 of 3: phosphoserine transaminase (EC 2.6.1.52). Genes: DILT_LOCUS4843 (A0A3P7NKZ8)
  O-phospho-L-serine + 2-oxoglutarate = 3-phosphooxypyruvate + L-glutamate [RHEA:14329]
  4-(phosphooxy)-L-threonine + 2-oxoglutarate = (R)-3-hydroxy-2-oxo-4-phosphooxybutanoate + L-glutamate [RHEA:16573]
